One subsystem of KBase model GCF_000520015.2, a genome-scale metabolic model of Chania multitudinisentens RB-25: 22 reactions and 14 genes.
The model file names no subsystems; reactions are grouped by the subsystem or pathway that their identifiers have in BiGG, VMH, KEGG or MetaCyc, so a group may be only a fragment of its pathway.

1. Uroporphyrinogen I carboxy-lyase, EC 4.1.1.37
   4 H+ + UroporphyrinogenI <=> 4 CO2 + CoproporphyrinogenI  (cytosol)
   Genes: Z042_RS02460

2. ATP:cob(I)yrinic acid-a,c-diamide Cobeta-adenosyltransferase, EC 2.5.1.17
   ATP + H+ + Cob(I)yrinate diamide <=> Triphosphate + Adenosyl cobyrinate diamide  (cytosol)
   Genes: Z042_RS15395

3. ATP:cobinamide Cobeta-adenosyltransferase, EC 2.5.1.17
   ATP + H+ + Cobinamide <=> Triphosphate + Adenosyl cobinamide  (cytosol)
   Genes: Z042_RS15395

4. rxn04413, EC 2.7.1.156
   GTP + Adenosyl cobinamide => GDP + H+ + Adenosyl cobinamide phosphate  (cytosol)

5. Adenosyl cobinamide phosphate guanyltransferase, EC 2.7.7.62
   GTP + Adenosyl cobinamide phosphate => PPi + H+ + Adenosylcobinamide-GDP  (cytosol)

6. Adenosylcobalamin 5'-phosphate synthase, EC 2.7.8.26
   alpha-Ribazole + Adenosylcobinamide-GDP => H+ + GMP + Calomide  (cytosol)

7. 5-aminolevulinate hydro-lyase (adding 5-aminolevulinate and cyclizing; porphobilinogen-forming), EC 4.2.1.24
   2 5-Aminolevulinate => 2 H2O + H+ + Porphobilinogen  (cytosol)
   Genes: Z042_RS02660

8. porphobilinogen:(4-[2-carboxyethyl]-3-[carboxymethyl]pyrrol-2-yl)methyltransferase (hydrolysing), EC 2.5.1.61, 4.3.1.8
   H2O + 4 Porphobilinogen => 4 NH3 + Hydroxymethylbilane  (cytosol)
   Genes: Z042_RS03110

9. Hydroxymethylbilane hydro-lyase(cyclizing), EC 4.2.1.75
   Hydroxymethylbilane <=> H2O + UroporphyrinogenIII  (cytosol)
   Genes: Z042_RS03115

10. Uroporphyrinogen-III carboxy-lyase, EC 4.1.1.37
   4 H+ + UroporphyrinogenIII <=> 4 CO2 + CoproporphyrinogenIII  (cytosol)
   Genes: Z042_RS02460

11. coproporphyrinogen-III:S-adenosyl-L-methionine oxidoreductase(decarboxylating), EC 1.3.98.3, 1.3.99.22
   2 S-Adenosyl-L-methionine + CoproporphyrinogenIII <=> 2 CO2 + 2 L-Methionine + ProtoporphyrinogenIX + 2 5'-Deoxyadenosine  (cytosol)
   Genes: Z042_RS04315

12. Coproporphyrinogen:oxygen oxidoreductase(decarboxylating), EC 1.3.3.3
   O2 + 2 H+ + CoproporphyrinogenIII <=> 2 H2O + 2 CO2 + ProtoporphyrinogenIX  (cytosol)
   Genes: Z042_RS11390

13. (S)-4-Amino-5-oxopentanoate 4,5-aminomutase, EC 5.4.3.8
   5-Aminolevulinate <=> L-Glutamate1-semialdehyde  (cytosol)
   Genes: Z042_RS22940

14. L-glutamate-semialdehyde: NADP+ oxidoreductase(L-glutamyl-tRNA(Glu)-forming), EC 1.2.1.70
   NADPH + H+ + L-Glutamyl-tRNA-Glu <=> NADP + L-Glutamate1-semialdehyde + tRNA-Glu  (cytosol)
   Genes: Z042_RS14500

15. L-Glutamate:tRNA(Glu) ligase (AMP-forming), EC 6.1.1.17, 6.1.1.24
   ATP + L-Glutamate + tRNA-Glu => PPi + AMP + H+ + L-Glutamyl-tRNA-Glu  (cytosol)
   Genes: Z042_RS11695

16. S-Adenosyl-L-methionine:uroporphyrin-III C-methyltransferase, EC 4.99.1.4
   2 H+ + Siroheme <=> Sirohydrochlorin + Fe2+  (cytosol)
   Genes: Z042_RS22695

17. Fe(II):oxygen oxidoreductase, EC 1.16.3.1
   O2 + 4 H+ + 4 Fe2+ <=> 2 H2O + 4 fe3  (cytosol)
   Genes: Z042_RS15295

18. protoheme ferro-lyase (protoporphyrin-forming), EC 4.99.1.1
   Protoporphyrin + Fe2+ <=> Heme + 2 H+  (cytosol)
   Genes: Z042_RS21565

19. protoheme IX farnesyltransferase, EC 2.5.1.-
   H2O + Heme + Farnesyldiphosphate <=> PPi + H+ + hemeO  (cytosol)
   Genes: Z042_RS21790

20. S-Adenosyl-L-methionine:uroporphyrin-III C-methyltransferase, EC 1.3.1.76
   NAD + Precorrin 2 => NADH + 2 H+ + Sirohydrochlorin  (cytosol)

21. Nicotinate-nucleotide:dimethylbenzimidazole phospho-D-ribosyltransferase, EC 2.4.2.21
   Nicotinate ribonucleotide + Dimethylbenzimidazole => H+ + Niacin + alpha-Ribazole 5'-phosphate  (cytosol)

22. alpha-ribazole 5-phosphate phosphatase, EC 3.1.3.73
   H2O + alpha-Ribazole 5'-phosphate => Phosphate + alpha-Ribazole  (cytosol)

Genes: Z042_RS02460, Z042_RS03110, Z042_RS03115, Z042_RS15395, Z042_RS11695, Z042_RS02660, Z042_RS22940, Z042_RS04315, Z042_RS21790, Z042_RS11390, Z042_RS15295, Z042_RS22695, Z042_RS14500, Z042_RS21565

Subsystem: Porphyrin and chlorophyll metabolism